A KEGG organism pathway
Organism: Corvus brachyrhynchos (American crow) (Eukaryotes > Animals > Birds > Passeriformes)
Genes are placed on KEGG's reference pathway by orthology. The organism may not use every step.

Genes
- SEC61A1 (103614418): protein transport protein Sec61 subunit alpha [K10956]
- SEC61A2 (103619832): LOW QUALITY PROTEIN: protein transport protein Sec61 subunit alpha [K10956]
- SEC61G (103615757): protein transport protein Sec61 subunit gamma isoform X1 [K07342]
- SEC62 (103625170): translocation protein SEC62 [K12275]
- SEC63 (103619382): translocation protein SEC63 homolog [K09540]
- RPN1 (103614414): dolichyl-diphosphooligosaccharide--protein glycosyltransferase subunit 1 [K12666]
- RPN2 (103617056): dolichyl-diphosphooligosaccharide--protein glycosyltransferase subunit 2 [K12667]
- DDOST (103614549): LOW QUALITY PROTEIN: dolichyl-diphosphooligosaccharide--protein glycosyltransferase 48 kDa subunit [K12670]
- STT3B (103614102): LOW QUALITY PROTEIN: dolichyl-diphosphooligosaccharide--protein glycosyltransferase subunit STT3B [K07151; EC 2.4.99.18]
- STT3A (103618473): dolichyl-diphosphooligosaccharide--protein glycosyltransferase subunit STT3A isoform X2 [K07151; EC 2.4.99.18]
- MAGT1 (103617865): magnesium transporter protein 1 [K19478]
- TUSC3 (103622561): tumor suppressor candidate 3 [K19478]
- OSTC (103617393): oligosaccharyltransferase complex subunit OSTC [K26501]
- KRTCAP2 (103611280): keratinocyte-associated protein 2 [K28202]
- CKAP4 (103618202): cytoskeleton-associated protein 4 [K13999]
- RRBP1 (103612656): ribosome-binding protein 1 isoform X1 [K14000]
- SIL1 (103618356): nucleotide exchange factor SIL1 isoform X3 [K14001]
- HYOU1 (103618634): hypoxia up-regulated protein 1 isoform X1 [K09486]
- HSPA5 (103623095): 78 kDa glucose-regulated protein [K09490; EC 5.6.1.10]
- DNAJB11 (103612404): dnaJ homolog subfamily [K09517]
- DNAJC1 (103620646): dnaJ homolog subfamily [K09521]

Name of this pathway: Protein processing in endoplasmic reticulum - Corvus brachyrhynchos (American crow)
KEGG pathway cbrc04141
Class: Genetic Information Processing > Folding, sorting and degradation
